Organism: Carpinus fangiana
Source: MapMan bin assignment (PLAZA 5.0)

Genes assigned to this bin (2):
- Cfa006807
- Cfa006808

MapMan bin: Nutrient uptake > metal homeostasis > iron > regulation > bHLH-IVa-class iron homeostasis regulator
Identifier: 25.4.2.1.7
Parent bin: Nutrient uptake > metal homeostasis > iron > regulation
